N-Glycan biosynthesis in Pseudovibrio sp. (strain FO-BEG1)
Subsystem of Path2Models BMID000000140800, a genome-scale metabolic model of Pseudovibrio sp. (strain FO-BEG1). It holds 2 reactions and 2 genes.
The model assigns no subsystems; reactions are grouped by the KEGG pathway of their KEGG reaction, so a group may be only a fragment of its pathway. Arrows are two-way because the pipeline did not curate directions.

reaction | equation | compartment | EC | gene rule | PMID
MNXR59987_i | MNXM4136 + UDP-N-acetyl-alpha-D-glucosamine(2-) <-> MNXM13387 + UDP | intracellular | 2.4.1.144 | PSE_3293 | -
MNXR59218_i: GDPmannose:dolichyl-phosphate O-beta-D-mannosyltransferase | H(+) + GDP-alpha-D-mannose + Dolichyl phosphate <-> Dolichyl phosphate D-mannose + GDP(2-) | intracellular | 2.4.1.83 | PSE_1476 | -

Genes: PSE_3293, PSE_1476